UTP and CTP de novo biosynthesis

Organism: Kalanchoe fedtschenkoi
Source: KfedtschenkoiCyc enzyme list, placed on PMN pathways by enzyme name (computationally predicted pathway/genome database)

Steps:
1. ATP + UMP => ADP + UDP (EC 2.7.4.22, 2.7.4.14; RXN-12002)
   enzyme: UMP kinase, encoded by Kaladp0101s0006, Kaladp0096s0053, Kaladp0043s0235, Kaladp0011s0867, Kaladp0011s0022, Kaladp0056s0142, Kaladp0550s0007, Kaladp0059s0110
2. ATP + UDP => ADP + UTP (EC 2.7.4.6; UDPKIN-RXN)
   no enzyme is linked to this step in the database
3. ATP + UTP + L-glutamine + H2O => 2 H+ + ADP + phosphate + CTP + L-glutamate (EC 6.3.4.2; CTPSYN-RXN)
   enzyme: CTP synthetase, encoded by Kaladp0085s0010, Kaladp0040s0020, Kaladp0085s0081

Genes (11): Kaladp0101s0006, Kaladp0096s0053, Kaladp0043s0235, Kaladp0011s0867, Kaladp0011s0022, Kaladp0056s0142, Kaladp0550s0007, Kaladp0059s0110, Kaladp0085s0010, Kaladp0040s0020, Kaladp0085s0081

Identifier: PWY-7176
Pathway class: Pyrimidine Ribonucleotide De Novo Biosynthesis
Part of: superpathway of pyrimidine deoxyribonucleotides de novo biosynthesis; superpathway of pyrimidine ribonucleosides salvage; superpathway of pyrimidine ribonucleotides de novo biosynthesis; superpathway of pyrimidine nucleobases salvage
Linked pathways: UMP -> pyrimidine nucleobases salvage I -> UMP biosynthesis I; CTP -> pyrimidine deoxyribonucleotides de novo biosynthesis I
Evidence in the reference record: experimental

Summary (from the reference record of this pathway):
General Background Pyrimidine and purine nucleotides are found in all living organisms. They are essential components of nucleic acids, and play a crucial role in growth, development and reproduction, as well as in a large number of essential metabolic progressions such as interconversions from sugars to polysaccharides, glycoproteins and phospholipids [PMID 9576794, 12369616, 16024685, 16669783]. The de novo pyrimidine nucleotide biosynthetic pathway (see UMP biosynthesis I) converts hydrogencarbonate, L-glutamine, L-aspartate and 5-phospho-α-D-ribose 1-diphosphate (PRPP) to UMP (UMP). This pathway appears to be one of the most ancient biochemical pathways as it is evolutionary conserved in all species. UMP is subsequently converted to other pyrimidines, as described in this pathway. About This Pathway The de novo biosynthesis of pyrimidine nucleotides starts with UMP, and proceeds via UDP to UTP. CTP is only formed de novo by deamination of UTP. The first enzyme of the pathway, UMP kinase, catalyzes the phosphorylation of UMP to form UDP. The eukaryotic enzyme also catalyzes the phosphorylation of CMP to CDP, and was thus named UMP/CMP kinase [PMID 15604701]. The next enzyme in the pathway, nucleoside diphosphate kinase (NDK), catalyzes a reaction in which the terminal phosphate of a nucleoside-triphosphate is transferred to a nucleoside-diphosphate - in this case, the transfer of a phosphate from the purine ATP to the pyrimidine UDP, forming UTP. The enzyme has a broad substrate specificity, and is involved in the biosynthesis of several nucleoside-triphosphates, including formation of CTP from CDP. In the plant Arabidopsis thaliana the enzyme is encoded by a small gene family and has been demonstrated to mediate polar auxin transport [PMID 15927941] and interact with other proteins conferring stress tolerance [PMID 12506203]. Interconversion between thymidine and cytidine nucleotides is made possible by the glutamine (or ammonia)-dependent enzyme CTP synthase.
